Organism: Nicotiana attenuata

Inferred computationally, by protein orthology, from the curated rice pathway; names of forms and residue numbers follow that pathway's proteins.

Steps:

1. umbelliferone+dimethylallyl-PP->demethylsuberosin+diphosphate
Reaction: umbelliferone + DMAPP -> demethylsuberosin + PPi
Takes place in: cytosol
Enzyme or catalyst: Prenyltransferase, prenyltransferase activity (EC 2.5.1)
Where:
  DMAPP = prenyl diphosphate
  Prenyltransferase = any of LOC109213402, PPT1_1, ABC4

Genes (3): ABC4, LOC109213402, PPT1_1

These steps make up the pathway: Linear furanocoumarin biosynthesis
Plant Reactome R-NAT-1119353; GO: coumarin biosynthetic process (GO:0009805)

Parent pathway: Secondary metabolism